# Secondary metabolism > terpenoids > carotenoid biosynthesis > carotenes > zeta-carotene isomerase (Z-ISO)

Organism: Trochodendron aralioides
Source: MapMan bin assignment (PLAZA 5.0)

Genes assigned to this bin (1):
- TAR362G1133

Identifier: 9.1.6.1.3
Parent bin: Secondary metabolism > terpenoids > carotenoid biosynthesis > carotenes
